L-proline biosynthesis in Anaeromicropila populeti

Class: Amino-acid biosynthesis. Proteins placed by automatic annotation (unreviewed entries).

Sub-pathway: L-glutamate 5-semialdehyde from L-glutamate
Step 1 of 2: glutamate 5-kinase (EC 2.7.2.11). Genes: proB (SAMN05661086_02913, A0A1I6KYI9)
  L-glutamate + ATP = L-glutamyl 5-phosphate + ADP [RHEA:14877]
Step 2 of 2: glutamate-5-semialdehyde dehydrogenase (EC 1.2.1.41). Genes: proA (SAMN05661086_02916, A0A1I6KZF6)
  L-glutamate 5-semialdehyde + phosphate + NADP(+) = L-glutamyl 5-phosphate + NADPH + H(+) [RHEA:19541]

Sub-pathway: L-proline from L-glutamate 5-semialdehyde
Step 1 of 1: pyrroline-5-carboxylate reductase (EC 1.5.1.2). Genes: proC (SAMN05661086_03064, A0A1I6L5K7)
  L-proline + NAD(+) = (S)-1-pyrroline-5-carboxylate + NADH + 2 H(+) [RHEA:14105]
  L-proline + NADP(+) = (S)-1-pyrroline-5-carboxylate + NADPH + 2 H(+) [RHEA:14109]
